D-alanine biosynthesis in Luteimonas gilva

Class: Amino-acid biosynthesis. Proteins placed by automatic annotation (unreviewed entries).

Sub-pathway: D-alanine from L-alanine
Step 1 of 1: alanine racemase (EC 5.1.1.1). Genes: alr (FCE95_02535, A0A4U5JVV3)
  L-alanine = D-alanine [RHEA:20249]
